TRNA-queuosine biosynthesis in Bacteroides reticulotermitis JCM 10512

Class: tRNA modification. Proteins placed by automatic annotation (unreviewed entries).

Member: preQ1 synthase (EC 1.7.1.13). Genes: queF (JCM10512_1948, W4US77)
  7-aminomethyl-7-carbaguanine + 2 NADP(+) = 7-cyano-7-carbaguanine + 2 NADPH + 3 H(+) [RHEA:13409]
Member: tRNA-guanosine(34) preQ1 transglycosylase (EC 2.4.2.29). Genes: tgt (JCM10512_2643, W4UUW5)
  7-aminomethyl-7-carbaguanine + guanosine(34) in tRNA = 7-aminomethyl-7-carbaguanosine(34) in tRNA + guanine [RHEA:24104]
Member: epoxyqueuosine reductase (EC 1.17.99.6). Genes: queH (JCM10512_1268, W4UR82)
  epoxyqueuosine(34) in tRNA + AH2 = queuosine(34) in tRNA + A + H2O [RHEA:32159]
